Organism: Weissella paramesenteroides ATCC 33313. Proteins placed by automatic annotation (unreviewed entries).

Sub-pathway: D-fructose 6-phosphate from N-acetylneuraminate
Step 3 of 5: N-acylglucosamine-6-phosphate 2-epimerase (EC 5.1.3.9). Genes: nanE2 (HMPREF0877_0684, C5R9N9)
  an N-acyl-D-glucosamine 6-phosphate = an N-acyl-D-mannosamine 6-phosphate [RHEA:23932]
Step 5 of 5: glucosamine-6-phosphate deaminase (EC 3.5.99.6). Genes: nagB (HMPREF0877_0216, C5R8C1)
  alpha-D-glucosamine 6-phosphate + H2O = beta-D-fructose 6-phosphate + NH4(+) [RHEA:12172]

Pathway: N-acetylneuraminate degradation (amino-sugar metabolism) in Weissella paramesenteroides ATCC 33313.
